Solute transport > primary active transport > P-type ATPase superfamily > P2 family > P2B-type calcium cation-transporting ATPase (ACA)
Saccharum spontaneum, MapMan bin assignment (PLAZA 5.0)

Identifier: 24.1.2.2.2
Parent bin: Solute transport > primary active transport > P-type ATPase superfamily > P2 family

Genes assigned to this bin (36):
- Sspon.01G0005740-1A
- Sspon.01G0005740-1P
- Sspon.01G0005740-2P
- Sspon.01G0005740-3D
- Sspon.01G0018040-1A
- Sspon.01G0018040-1P
- Sspon.01G0018040-2C
- Sspon.01G0018040-2P
- Sspon.01G0023440-1A
- Sspon.01G0023440-2C
- Sspon.01G0023440-3D
- Sspon.01G0060650-1D
- Sspon.02G0030020-1A
- Sspon.02G0030020-2B
- Sspon.02G0030020-3C
- Sspon.02G0030020-4D
- Sspon.03G0027010-1B
- Sspon.03G0027010-2D
- Sspon.04G0030250-1B
- Sspon.05G0020050-1P
- Sspon.05G0020050-2B
- Sspon.05G0020050-2P
- Sspon.05G0020050-3C
- Sspon.05G0020050-3P
- Sspon.05G0020050-4D
- Sspon.05G0020050-4P
- Sspon.05G0031200-1C
- Sspon.05G0031260-2D
- Sspon.06G0002310-1A
- Sspon.06G0002310-1P
- Sspon.06G0002310-2B
- Sspon.06G0002310-3C
- Sspon.06G0002320-1A
- Sspon.06G0028140-1C
- Sspon.06G0028140-2D
- Sspon.07G0005050-1A
